Stilbenoid, diarylheptanoid and gingerol biosynthesis - Rhodamnia argentea (silver malletwood)
KEGG pathway rarg00945
Organism: Rhodamnia argentea (silver malletwood) (Eukaryotes > Plants > Eudicots > Myrtle family)
Projected from a reference pathway through KEGG orthologs, so not all of it need apply to this organism.
Class: Metabolism > Biosynthesis of other secondary metabolites

Reactions:
- Cinnamoyl-CoA => p-Coumaroyl-CoA. Cinnamoyl-CoA + [Reduced NADPH---hemoprotein reductase] + Oxygen <=> p-Coumaroyl-CoA + [Oxidized NADPH---hemoprotein reductase] + H2O (R08815, EC 1.14.14.91). Catalysed by trans-cinnamate 4-monooxygenase: 115736646, 115744644.
- Resveratrol => Pterostilbene. 2 S-Adenosyl-L-methionine + Resveratrol <=> 2 S-Adenosyl-L-homocysteine + Pterostilbene (R09872, EC 2.1.1.240). Catalysed by trans-resveratrol di-O-methyltransferase: 115729264, 115732674, 115750649, 115750657, 115750668.
- p-Coumaroyl-CoA => 4-Coumaroylshikimate. p-Coumaroyl-CoA + Shikimate <=> CoA + 4-Coumaroylshikimate (R02416, EC 2.3.1.133). Catalysed by shikimate O-hydroxycinnamoyltransferase: 115734435, 115748375, 115749416, 115750777, 115752676, 115755848.
- 4-Coumaroylshikimate => 5-O-Caffeoylshikimic acid. 4-Coumaroylshikimate + [Reduced NADPH---hemoprotein reductase] + Oxygen <=> 5-O-Caffeoylshikimic acid + [Oxidized NADPH---hemoprotein reductase] + H2O (R06582, EC 1.14.14.96). Catalysed by 5-O-(4-coumaroyl)-D-quinate 3'-monooxygenase: 115732026.
- 5-O-Caffeoylshikimic acid => Caffeoyl-CoA. 5-O-Caffeoylshikimic acid + CoA <=> Caffeoyl-CoA + Shikimate (R07433, EC 2.3.1.133). Catalysed by shikimate O-hydroxycinnamoyltransferase: 115734435, 115748375, 115749416, 115750777, 115752676, 115755848.
- Caffeoyl-CoA => Feruloyl-CoA. S-Adenosyl-L-methionine + Caffeoyl-CoA <=> S-Adenosyl-L-homocysteine + Feruloyl-CoA (R01942, EC 2.1.1.104). Catalysed by caffeoyl-CoA O-methyltransferase: 115727354, 115735961, 115737238, 115740555, 115740557, 115740558, 115749107, 115749151, 115749152.
- p-Coumaroyl-CoA => p-Coumaroyl quinic acid. p-Coumaroyl-CoA + Quinate <=> CoA + p-Coumaroyl quinic acid (R07432, EC 2.3.1.133). Catalysed by shikimate O-hydroxycinnamoyltransferase: 115734435, 115748375, 115749416, 115750777, 115752676, 115755848.
- p-Coumaroyl quinic acid => Chlorogenate. p-Coumaroyl quinic acid + [Reduced NADPH---hemoprotein reductase] + Oxygen <=> Chlorogenate + [Oxidized NADPH---hemoprotein reductase] + H2O (R04342, EC 1.14.14.96). Catalysed by 5-O-(4-coumaroyl)-D-quinate 3'-monooxygenase: 115732026.
- Chlorogenate => Caffeoyl-CoA. Caffeoyl-CoA + Quinate <=> CoA + Chlorogenate (R01945, EC 2.3.1.133). Catalysed by shikimate O-hydroxycinnamoyltransferase: 115734435, 115748375, 115749416, 115750777, 115752676, 115755848.
